Organism: Physcomitrium patens
Source: MapMan bin assignment (MapMan store resource 542)

Genes assigned to this bin (1):
- pp3c2_17900v3.1

MapMan bin: Photosynthesis > photophosphorylation > chlororespiration > NADH dehydrogenase-like (NDH) complex > electron donor-binding subcomplex E > component NdhV
Identifier: 1.1.8.1.5.4
Parent bin: Photosynthesis > photophosphorylation > chlororespiration > NADH dehydrogenase-like (NDH) complex > electron donor-binding subcomplex E
